Organism: Medicago truncatula
Source: MapMan bin assignment (PLAZA 5.0)

Genes assigned to this bin (5):
Medtr4g021725, Medtr4g021730, Medtr7g061018, Medtr8g012330, Medtr8g060850

MapMan bin: External stimuli response > toxic compounds > heavy metal > metallothionein
Identifier: 26.7.1.1
Parent bin: External stimuli response > toxic compounds > heavy metal
